# Terpenoid backbone biosynthesis - Mycolicibacterium doricum
KEGG pathway mdr00900
Organism: Mycolicibacterium doricum (Prokaryotes > Bacteria > Actinomycetota > Mycolicibacterium)
The steps and any description are KEGG's general ones. This genome's genes are matched to them by orthology.
Class: Metabolism > Metabolism of terpenoids and polyketides

Terpenoids, also known as isoprenoids, are a large class of natural products consisting of isoprene (C5) units. There are two biosynthetic pathways, the mevalonate pathway and the non-mevalonate pathway or the MEP/DOXP pathway, for the terpenoid building blocks: isopentenyl diphosphate (IPP) and dimethylallyl diphosphate (DMAPP). The action of prenyltransferases then generates higher-order building blocks: geranyl diphosphate (GPP), farsenyl diphosphate (FPP), and geranylgeranyl diphosphate (GGPP), which are the precursors of monoterpenoids (C10), sesquiterpenoids (C15), and diterpenoids (C20), respectively. Condensation of these building blocks gives rise to the precursors of sterols (C30) and carotenoids (C40). The MEP/DOXP pathway is absent in higher animals and fungi, but in green plants the MEP/DOXP and mevalonate pathways co-exist in separate cellular compartments. The MEP/DOXP pathway, operating in the plastids, is responsible for the formation of essential oil monoterpenes and linalyl acetate, some sesquiterpenes, diterpenes, and carotenoids and phytol. The mevalonate pathway, operating in the cytosol, gives rise to triterpenes, sterols, and most sesquiterpenes.

C5 isoprenoid biosynthesis, non-mevalonate pathway (module M00096, complete in this genome)
(1) D-Glyceraldehyde 3-phosphate + Pyruvate <=> 1-Deoxy-D-xylulose 5-phosphate. Pyruvate + D-Glyceraldehyde 3-phosphate <=> 1-Deoxy-D-xylulose 5-phosphate + CO2 (R05636, EC 2.2.1.7). Catalysed by 1-deoxy-D-xylulose-5-phosphate synthase: dxs (MDOR_15590).
(2) 1-Deoxy-D-xylulose 5-phosphate => 2-C-Methyl-D-erythritol 4-phosphate. 2-C-Methyl-D-erythritol 4-phosphate + NADP+ <=> 1-Deoxy-D-xylulose 5-phosphate + NADPH + H+ (R05688, EC 1.1.1.267). Catalysed by 1-deoxy-D-xylulose-5-phosphate reductoisomerase: dxr (MDOR_14070).
(3) 2-C-Methyl-D-erythritol 4-phosphate => 4-(Cytidine 5'-diphospho)-2-C-methyl-D-erythritol. 2-C-Methyl-D-erythritol 4-phosphate + CTP <=> 4-(Cytidine 5'-diphospho)-2-C-methyl-D-erythritol + Diphosphate (R05633, EC 2.7.7.60). Catalysed by 2-C-methyl-D-erythritol 4-phosphate cytidylyltransferase: ispD (MDOR_32630).
(4) 4-(Cytidine 5'-diphospho)-2-C-methyl-D-erythritol => 2-Phospho-4-(cytidine 5'-diphospho)-2-C-methyl-D-erythritol. 4-(Cytidine 5'-diphospho)-2-C-methyl-D-erythritol + ATP <=> 2-Phospho-4-(cytidine 5'-diphospho)-2-C-methyl-D-erythritol + ADP (R05634, EC 2.7.1.148). Catalysed by 4-diphosphocytidyl-2-C-methyl-D-erythritol kinase: ispE (MDOR_29950).
(5) 2-Phospho-4-(cytidine 5'-diphospho)-2-C-methyl-D-erythritol => 2-C-Methyl-D-erythritol 2,4-cyclodiphosphate. 2-Phospho-4-(cytidine 5'-diphospho)-2-C-methyl-D-erythritol <=> 2-C-Methyl-D-erythritol 2,4-cyclodiphosphate + CMP (R05637, EC 4.6.1.12). Catalysed by 2-C-methyl-D-erythritol 2,4-cyclodiphosphate synthase: ispF (MDOR_32620).
(6) 2-C-Methyl-D-erythritol 2,4-cyclodiphosphate => 1-Hydroxy-2-methyl-2-butenyl 4-diphosphate. 2-C-Methyl-D-erythritol 2,4-cyclodiphosphate + 2 Reduced ferredoxin <=> 1-Hydroxy-2-methyl-2-butenyl 4-diphosphate + H2O + 2 Oxidized ferredoxin (R08689, EC 1.17.7.1). Catalysed by (E)-4-hydroxy-3-methylbut-2-enyl-diphosphate synthase: ispG (MDOR_14090). Alternatively: 1-Hydroxy-2-methyl-2-butenyl 4-diphosphate + H2O + Oxidized flavodoxin <=> 2-C-Methyl-D-erythritol 2,4-cyclodiphosphate + Reduced flavodoxin (R10859, EC 1.17.7.3). Catalysed by (E)-4-hydroxy-3-methylbut-2-enyl-diphosphate synthase: ispG.
(7) 1-Hydroxy-2-methyl-2-butenyl 4-diphosphate => Isopentenyl diphosphate. 1-Hydroxy-2-methyl-2-butenyl 4-diphosphate + 2 Reduced ferredoxin + 2 H+ <=> Isopentenyl diphosphate + 2 Oxidized ferredoxin + H2O (R05884, EC 1.17.7.4). Catalysed by 4-hydroxy-3-methylbut-2-en-1-yl diphosphate reductase: ispH (MDOR_28870).
(8) Isopentenyl diphosphate <=> Dimethylallyl diphosphate (R01123, EC 5.3.3.2). Catalysed by isopentenyl-diphosphate Delta-isomerase: fni (MDOR_13420).

C10-C20 isoprenoid biosynthesis, bacteria (module M00364, complete in this genome)
(1) Dimethylallyl diphosphate + Isopentenyl diphosphate => Geranyl diphosphate. Dimethylallyl diphosphate + Isopentenyl diphosphate <=> Diphosphate + Geranyl diphosphate (R01658, EC 2.5.1.1). Catalysed by geranylgeranyl diphosphate synthase, type I: MDOR_23840, MDOR_36030.
(2) Geranyl diphosphate + Isopentenyl diphosphate => trans,trans-Farnesyl diphosphate. Geranyl diphosphate + Isopentenyl diphosphate <=> Diphosphate + trans,trans-Farnesyl diphosphate (R02003, EC 2.5.1.10). Catalysed by geranylgeranyl diphosphate synthase, type I: MDOR_23840, MDOR_36030.
(3) trans,trans-Farnesyl diphosphate + Isopentenyl diphosphate => Geranylgeranyl diphosphate. trans,trans-Farnesyl diphosphate + Isopentenyl diphosphate <=> Diphosphate + Geranylgeranyl diphosphate (R02061, EC 2.5.1.29). Catalysed by geranylgeranyl diphosphate synthase, type I: MDOR_23840, MDOR_36030.

Further reactions
  Acetyl-CoA <=> Acetoacetyl-CoA. 2 Acetyl-CoA <=> CoA + Acetoacetyl-CoA (R00238, EC 2.3.1.9). Catalysed by acetyl-CoA C-acetyltransferase: MDOR_00880, MDOR_12090, MDOR_20530, MDOR_25270, MDOR_27210, MDOR_29190, MDOR_31710, MDOR_39630.
  Acetoacetyl-CoA + Acetyl-CoA => (S)-3-Hydroxy-3-methylglutaryl-CoA. (S)-3-Hydroxy-3-methylglutaryl-CoA + CoA <=> Acetyl-CoA + H2O + Acetoacetyl-CoA (R01978, EC 2.3.3.10). Catalysed by hydroxymethylglutaryl-CoA synthase: MDOR_39640.
  Geranyl diphosphate + Isopentenyl diphosphate => 2-cis,6-trans-Farnesyl diphosphate. Geranyl diphosphate + Isopentenyl diphosphate <=> 2-cis,6-trans-Farnesyl diphosphate + Diphosphate (R08528, EC 2.5.1.68). Catalysed by short-chain Z-isoprenyl diphosphate synthase: uppS_2 (MDOR_29050).
  2-cis,6-trans-Farnesyl diphosphate => trans,octacis-Decaprenyl diphosphate. 2-cis,6-trans-Farnesyl diphosphate + 7 Isopentenyl diphosphate <=> trans,octacis-Decaprenyl diphosphate + 7 Diphosphate (R09244, EC 2.5.1.86). Catalysed by trans,polycis-decaprenyl diphosphate synthase: uppS_1 (MDOR_25540).
  1-Hydroxy-2-methyl-2-butenyl 4-diphosphate => Dimethylallyl diphosphate. Dimethylallyl diphosphate + 2 Oxidized ferredoxin + H2O <=> 1-Hydroxy-2-methyl-2-butenyl 4-diphosphate + 2 Reduced ferredoxin + 2 H+ (R08210, EC 1.17.7.4). Catalysed by 4-hydroxy-3-methylbut-2-en-1-yl diphosphate reductase: ispH.

Compounds on the reference map, across all species
Pyruvate; Acetyl-CoA; D-Glyceraldehyde 3-phosphate; Isopentenyl diphosphate; Dimethylallyl diphosphate; Acetoacetyl-CoA; Geranyl diphosphate; Geranylgeranyl diphosphate; (S)-3-Hydroxy-3-methylglutaryl-CoA; (R)-Mevalonate; trans,trans-Farnesyl diphosphate; (R)-5-Phosphomevalonate; (2E,6E)-Farnesol; (R)-5-Diphosphomevalonate; all-trans-Hexaprenyl diphosphate; cis-1,4-Polyisoprene; 2-trans,6-trans-Farnesal; all-trans-Nonaprenyl diphosphate; all-trans-Octaprenyl diphosphate; all-trans-Heptaprenyl diphosphate; Protein C-terminal S-farnesyl-L-cysteine; di-trans,poly-cis-Undecaprenyl diphosphate; Protein C-terminal S-farnesyl-L-cysteine methyl ester; Phytyl diphosphate; ditrans,polycis-Polyprenyl diphosphate; Polyprenol; 2-C-Methyl-D-erythritol 4-phosphate; 4-(Cytidine 5'-diphospho)-2-C-methyl-D-erythritol; 2-Phospho-4-(cytidine 5'-diphospho)-2-C-methyl-D-erythritol; 1-Deoxy-D-xylulose 5-phosphate; 2-C-Methyl-D-erythritol 2,4-cyclodiphosphate; 1-Hydroxy-2-methyl-2-butenyl 4-diphosphate; Isoprene; 2-cis,6-trans-Farnesyl diphosphate; all-trans-Decaprenyl diphosphate; trans,octacis-Decaprenyl diphosphate; Farnesylcysteine; 2-cis,6-cis-Farnesyl diphosphate; tritrans,heptacis-Undecaprenyl diphosphate; trans,polycis-Polyprenyl diphosphate; S-Farnesyl protein; trans,trans-Farnesyl phosphate; Isopentenyl phosphate; (R)-Mevalonate 3-phosphate; (R)-Mevalonate 3,5-bisphosphate; trans-Anhydromevalonate 5-phosphate

Modules complete in this genome
  C10-C20 isoprenoid biosynthesis, bacteria (M00364)
  C10-C20 isoprenoid biosynthesis, archaea (M00365)
  C5 isoprenoid biosynthesis, non-mevalonate pathway (M00096)

Related pathways
  Glycolysis / Gluconeogenesis; Ubiquinone and other terpenoid-quinone biosynthesis; Cysteine and methionine metabolism; Carotenoid biosynthesis
